Biosynthesis of unsaturated fatty acids - Nicotiana tomentosiformis
KEGG pathway nto01040
Organism: Nicotiana tomentosiformis (Eukaryotes > Plants > Eudicots > Nightshade family)
Genes are placed on KEGG's reference pathway by orthology. The organism may not use every step.
Class: Metabolism > Lipid metabolism

beta-Oxidation, peroxisome, VLCFA (module M00861, partly present)
1) (6Z,9Z,12Z,15Z,18Z,21Z)-Tetracosahexaenoyl-CoA => (2E,6Z,9Z,12Z,15Z,18Z,21Z)-Tetracosaheptaenoyl-CoA. (6Z,9Z,12Z,15Z,18Z,21Z)-Tetracosahexaenoyl-CoA + Oxygen <=> (2E,6Z,9Z,12Z,15Z,18Z,21Z)-Tetracosaheptaenoyl-CoA + Hydrogen peroxide (R07934, EC 1.3.3.6). Catalysed by acyl-CoA oxidase: 104094681, 104114374, 104113196, 104119660.
2) (2E,6Z,9Z,12Z,15Z,18Z,21Z)-Tetracosaheptaenoyl-CoA => (3R,6Z,9Z,12Z,15Z,18Z,21Z)-3-Hydroxytetracosahexaenoyl-CoA. Reaction R07935. No gene is listed for this step.
3) (3R,6Z,9Z,12Z,15Z,18Z,21Z)-3-Hydroxytetracosahexaenoyl-CoA => (6Z,9Z,12Z,15Z,18Z,21Z)-3-Oxotetracosahexaenoyl-CoA. Reaction R07936. No gene is listed for this step.
4) (6Z,9Z,12Z,15Z,18Z,21Z)-3-Oxotetracosahexaenoyl-CoA => (4Z,7Z,10Z,13Z,16Z,19Z)-Docosahexaenoyl-CoA. (4Z,7Z,10Z,13Z,16Z,19Z)-Docosahexaenoyl-CoA + Acetyl-CoA <=> CoA + (6Z,9Z,12Z,15Z,18Z,21Z)-3-Oxotetracosahexaenoyl-CoA (R07937, EC 2.3.1.16). Catalysed by acetyl-CoA acyltransferase 1: 104111750, 104119786.
5) New starting compound: (6Z,9Z,12Z,15Z,18Z)-Tetracosapentaenoyl-CoA => (2E,6Z,9Z,12Z,15Z,18Z)-Tetracosahexaenoyl-CoA. (6Z,9Z,12Z,15Z,18Z)-Tetracosapentaenoyl-CoA + Oxygen <=> (2E,6Z,9Z,12Z,15Z,18Z)-Tetracosahexaenoyl-CoA + Hydrogen peroxide (R07950, EC 1.3.3.6). Catalysed by acyl-CoA oxidase: 104094681, 104114374, 104113196, 104119660.
6) (2E,6Z,9Z,12Z,15Z,18Z)-Tetracosahexaenoyl-CoA => (3R,6Z,9Z,12Z,15Z,18Z)-3-Hydroxytetracosapentaenoyl-CoA. Reaction R07951. No gene is listed for this step.
7) (3R,6Z,9Z,12Z,15Z,18Z)-3-Hydroxytetracosapentaenoyl-CoA => (6Z,9Z,12Z,15Z,18Z)-3-Oxotetracosapentaenoyl-CoA. Reaction R07952. No gene is listed for this step.
8) (6Z,9Z,12Z,15Z,18Z)-3-Oxotetracosapentaenoyl-CoA => (4Z,7Z,10Z,13Z,16Z)-Docosapentaenoyl-CoA. (4Z,7Z,10Z,13Z,16Z)-Docosapentaenoyl-CoA + Acetyl-CoA <=> CoA + (6Z,9Z,12Z,15Z,18Z)-3-Oxotetracosapentaenoyl-CoA (R07953, EC 2.3.1.16). Catalysed by acetyl-CoA acyltransferase 1: 104111750, 104119786.

Further reactions
(4Z,7Z,10Z,13Z,16Z,19Z)-Docosahexaenoyl-CoA => (4Z,7Z,10Z,13Z,16Z,19Z)-Docosahexaenoic acid. (4Z,7Z,10Z,13Z,16Z,19Z)-Docosahexaenoyl-CoA + H2O <=> CoA + (4Z,7Z,10Z,13Z,16Z,19Z)-Docosahexaenoic acid (R08180, EC 3.1.2.2). Catalysed by acyl-coenzyme A thioesterase 1/2/4: 104100056.
Palmitoyl-CoA => Hexadecanoic acid. Palmitoyl-CoA + H2O <=> CoA + Hexadecanoic acid (R01274, EC 3.1.2.2). Catalysed by acyl-coenzyme A thioesterase 1/2/4: 104100056.
Octadecanoyl-[acyl-carrier protein] => Oleoyl-[acyl-carrier protein]. Octadecanoyl-[acyl-carrier protein] + 2 Reduced ferredoxin + Oxygen + 2 H+ <=> Oleoyl-[acyl-carrier protein] + 2 Oxidized ferredoxin + 2 H2O (R03370, EC 1.14.19.2). Catalysed by acyl-[acyl-carrier protein] desaturase: 104116712, 104101016, 104117221, 104113955.
3-Oxostearoyl-CoA + NADPH + H+ => NADP+ + 3-Hydroxyoctadecanoyl-CoA. 3-Oxostearoyl-CoA + NADPH + H+ <=> 3-Hydroxyoctadecanoyl-CoA + NADP+ (R07759, EC 1.1.1.330). Catalysed by 17beta-estradiol 17-dehydrogenase / very-long-chain 3-oxoacyl-CoA reductase: 104087941.
3-Hydroxyoctadecanoyl-CoA => (2E)-Octadecenoyl-CoA. 3-Hydroxyoctadecanoyl-CoA <=> (2E)-Octadecenoyl-CoA + H2O (R07760, EC 4.2.1.134). Catalysed by very-long-chain (3R)-3-hydroxyacyl-CoA dehydratase: 104121448, 104087329, 104114910.
NADPH + H+ + (2E)-Octadecenoyl-CoA => Stearoyl-CoA. (2E)-Octadecenoyl-CoA + NADPH + H+ <=> Stearoyl-CoA + NADP+ (R07761, EC 1.3.1.93). Catalysed by very-long-chain enoyl-CoA reductase: 104088381.
Oleoyl-CoA => (9Z)-Octadecenoic acid. Oleoyl-CoA + H2O <=> CoA + (9Z)-Octadecenoic acid (R08176, EC 3.1.2.2). Catalysed by acyl-coenzyme A thioesterase 1/2/4: 104100056.
Links Oleoyl-CoA and Linoleoyl-CoA. Oleoyl-CoA + 2 Ferrocytochrome b5 + Oxygen + 2 H+ <=> Linoleoyl-CoA + 2 Ferricytochrome b5 + 2 H2O (R11043, EC 1.14.19.6). Catalysed by omega-6 fatty acid desaturase / acyl-lipid omega-6 desaturase (Delta-12 desaturase): 104089719, 104121261, 104090741, 104098987, 104106672.
gamma-Linolenoyl-CoA => (6Z,9Z,12Z)-Octadecatrienoic acid. gamma-Linolenoyl-CoA + H2O <=> CoA + (6Z,9Z,12Z)-Octadecatrienoic acid (R08181, EC 3.1.2.2). Catalysed by acyl-coenzyme A thioesterase 1/2/4: 104100056.
Linoleoyl-CoA => Linoleate. Linoleoyl-CoA + H2O <=> CoA + Linoleate (R08177, EC 3.1.2.2). Catalysed by acyl-coenzyme A thioesterase 1/2/4: 104100056.
(9Z,12Z,15Z)-Octadecatrienoyl-CoA => (9Z,12Z,15Z)-Octadecatrienoic acid. (9Z,12Z,15Z)-Octadecatrienoyl-CoA + H2O <=> CoA + (9Z,12Z,15Z)-Octadecatrienoic acid (R08178, EC 3.1.2.2). Catalysed by acyl-coenzyme A thioesterase 1/2/4: 104100056.
Stearoyl-CoA => Octadecanoic acid. Stearoyl-CoA + H2O <=> CoA + Octadecanoic acid (R08174, EC 3.1.2.2). Catalysed by acyl-coenzyme A thioesterase 1/2/4: 104100056.
Eicosanoyl-CoA => Icosanoic acid. Eicosanoyl-CoA + H2O <=> CoA + Icosanoic acid (R08175, EC 3.1.2.2). Catalysed by acyl-coenzyme A thioesterase 1/2/4: 104100056.
(5Z,8Z,11Z,14Z,17Z)-Icosapentaenoyl-CoA => (5Z,8Z,11Z,14Z,17Z)-Icosapentaenoic acid. (5Z,8Z,11Z,14Z,17Z)-Icosapentaenoyl-CoA + H2O <=> CoA + (5Z,8Z,11Z,14Z,17Z)-Icosapentaenoic acid (R08179, EC 3.1.2.2). Catalysed by acyl-coenzyme A thioesterase 1/2/4: 104100056.
8,11,14-Eicosatrienoyl-CoA => Dihomo-gamma-linolenate. 8,11,14-Eicosatrienoyl-CoA + H2O <=> CoA + Dihomo-gamma-linolenate (R08182, EC 3.1.2.2). Catalysed by acyl-coenzyme A thioesterase 1/2/4: 104100056.
Arachidonyl-CoA => Arachidonate. Arachidonyl-CoA + H2O <=> CoA + Arachidonate (R08183, EC 3.1.2.2). Catalysed by acyl-coenzyme A thioesterase 1/2/4: 104100056.

Modules complete in this genome
Fatty acid elongation in endoplasmic reticulum (M00415)
